L-histidine degradation into L-glutamate in Kribbella sindirgiensis

Class: Amino-acid degradation. Proteins placed by automatic annotation (unreviewed entries).

Sub-pathway: N-formimidoyl-L-glutamate from L-histidine
Step 1 of 3: histidine ammonia-lyase (EC 4.3.1.3). Genes: hutH (E0H50_01300, A0A4R0JCW3)
  L-histidine = trans-urocanate + NH4(+) [RHEA:21232]
Step 2 of 3: urocanate hydratase (EC 4.2.1.49). Genes: hutU (E0H50_01295, A0A4V2M6C3)
  4-imidazolone-5-propanoate = trans-urocanate + H2O [RHEA:13101]
Step 3 of 3: imidazolonepropionase (EC 3.5.2.7). Genes: hutI (E0H50_01260, A0A4R0JEU5)
  4-imidazolone-5-propanoate + H2O = N-formimidoyl-L-glutamate [RHEA:23660]
